A KEGG organism pathway
Organism: Candidatus Vesicomyidisocius calyptogenae (Prokaryotes > Bacteria > other Gammaproteobacteria > Vesicomyidisocius)
The steps and any description are KEGG's general ones. This genome's genes are matched to them by orthology.

[Reactions]
D-Mannose 6-phosphate <=> D-Mannose 1-phosphate (R01818, EC 5.4.2.8). Catalysed by phosphomannomutase / phosphoglucomutase: COSY_0423.
D-Fructose 6-phosphate => D-Fructose 1,6-bisphosphate. ATP + D-Fructose 6-phosphate <=> ADP + D-Fructose 1,6-bisphosphate (R00756, EC 2.7.1.11). Catalysed by ATP-dependent phosphofructokinase / diphosphate-dependent phosphofructokinase: pfkA (COSY_0098).
D-Fructose 6-phosphate <=> D-Fructose 1,6-bisphosphate. Diphosphate + D-Fructose 6-phosphate <=> Orthophosphate + D-Fructose 1,6-bisphosphate (R00764, EC 2.7.1.90). Catalysed by ATP-dependent phosphofructokinase / diphosphate-dependent phosphofructokinase: pfkA.
D-Fructose 1,6-bisphosphate <=> D-Glyceraldehyde 3-phosphate. D-Fructose 1,6-bisphosphate <=> Glycerone phosphate + D-Glyceraldehyde 3-phosphate (R01068, EC 4.1.2.13). Catalysed by fructose-bisphosphate aldolase, class II: fbaA (COSY_0074).
D-Glyceraldehyde 3-phosphate <=> Glycerone phosphate (R01015, EC 5.3.1.1). Catalysed by triosephosphate isomerase (TIM): tpiA (COSY_0977).
D-Fructose 1-phosphate <=> Glycerone phosphate + D-Glyceraldehyde (R02568, EC 4.1.2.13). Catalysed by fructose-bisphosphate aldolase, class II: fbaA.

Name of this pathway: Fructose and mannose metabolism - Candidatus Vesicomyidisocius calyptogenae
KEGG pathway vok00051
Class: Metabolism > Carbohydrate metabolism
